Ubiquinone biosynthesis in Saccharopolyspora erythraea NRRL 2338

Genome GCF_000062885.1 (Actinomycetota); 6 of 9 orthologous groups present.

- UbiA, 4-hydroxybenzoate polyprenyltransferase (COG0382; EC 2.5.1.39): SACE_RS00805 (WP_009944954.1, 374 aa), SACE_RS14525 (WP_044547893.1, 280 aa), SACE_RS22535 (WP_009943463.1, 318 aa)
  an all-trans-polyprenyl diphosphate + 4-hydroxybenzoate = a 4-hydroxy-3-(all-trans-polyprenyl)benzoate + diphosphate
- UbiD, 3-polyprenyl-4-hydroxybenzoate decarboxylase catalytic subunit (COG0043; EC 4.1.1.98): SACE_RS10215 (WP_009943033.1, 474 aa)
  a 4-hydroxy-3-(all-trans-polyprenyl)benzoate + H(+) = a 2-(all-trans-polyprenyl)phenol + CO2
- UbiX, 3-polyprenyl-4-hydroxybenzoate decarboxylase partner subunit (COG0163; EC 2.5.1.129): SACE_RS10210 (WP_009943034.1, 197 aa)
  dimethylallyl phosphate + FMNH2 = prenylated FMNH2 + phosphate
- UbiH, 2-polyprenyl-6-methoxyphenol hydroxylase (COG0654; EC 1.14.13.240): SACE_RS00270 (WP_009950416.1, 409 aa), SACE_RS01455 (WP_009946953.1, 404 aa), SACE_RS04055 (WP_009944246.1, 391 aa), SACE_RS08225 (WP_009943876.1, 508 aa), SACE_RS08505 (WP_009943808.1, 392 aa), SACE_RS09180 (WP_011873492.1, 410 aa), SACE_RS09775 (WP_009942507.1, 351 aa), SACE_RS11720 (WP_029621674.1, 402 aa), SACE_RS13955 (WP_009946371.1, 531 aa), SACE_RS14835 (WP_011873923.1, 547 aa), SACE_RS15195 (WP_009945280.1, 780 aa), SACE_RS16170 (WP_009946240.1, 418 aa), SACE_RS19135 (WP_231849696.1, 543 aa), SACE_RS19565 (WP_009946673.1, 408 aa), SACE_RS19575 (WP_009946670.1, 398 aa), SACE_RS19810 (WP_009947079.1, 548 aa), SACE_RS20070 (WP_009947012.1, 491 aa), SACE_RS22515 (WP_009943468.1, 475 aa), SACE_RS22545 (WP_009943461.1, 415 aa), SACE_RS22735 (WP_231849732.1, 115 aa), SACE_RS24535 (WP_031334651.1, 396 aa), SACE_RS29515 (WP_009944406.1, 409 aa), SACE_RS29690 (WP_009944370.1, 401 aa), SACE_RS31560 (WP_021341393.1, 623 aa), SACE_RS31690 (WP_009945019.1, 491 aa), SACE_RS34025 (WP_011875237.1, 384 aa)
  a 2-(all-trans-polyprenyl)phenol + NADPH + O2 + H(+) = a 3-(all-trans-polyprenyl)benzene-1,2-diol + NADP(+) + H2O
- AarF, Probable protein kinase of UbiI (COG0661): SACE_RS05355 (WP_009946580.1, 436 aa)
- UbiG, 2-polyprenyl-6-hydroxyphenol methylase (COG2227; EC 2.1.1.222): SACE_RS00490 (WP_009950868.1, 1083 aa), SACE_RS08250 (WP_009943869.1, 225 aa), SACE_RS17680 (WP_009946890.1, 221 aa), SACE_RS20445 (WP_011874277.1, 276 aa), SACE_RS22885 (WP_009948398.1, 272 aa), SACE_RS26815 (WP_011874775.1, 240 aa), SACE_RS28145 (WP_011874869.1, 244 aa), SACE_RS34400 (WP_009949156.1, 251 aa), SACE_RS35425 (WP_009948351.1, 200 aa), SACE_RS39235 (WP_029621523.1, 199 aa)
  a 3-(all-trans-polyprenyl)benzene-1,2-diol + S-adenosyl-L-methionine = a 2-methoxy-6-(all-trans-polyprenyl)phenol + S-adenosyl-L-homocysteine + H(+)
Not found in this genome: UbiC (COG3161), COQ7 (COG2941), COQ4 (COG5031)
